EMBL GEMs Bacillus halmapalus DSM 8723: Coenzymes and prosthetic groups
Organism: Bacillus halmapalus DSM 8723
5 reactions and 5 genes.
The model file names no subsystems; reactions are grouped by the subsystem or pathway that their identifiers have in BiGG, VMH, KEGG or MetaCyc, so a group may be only a fragment of its pathway.

- 5-amino-1-(5-phospho-D-ribosyl)imidazole + H2O -> 4-Amino-5-hydroxymethyl-2-methylpyrimidine + Glycolaldehyde + 0.5 O2 + Phosphate in the cytosol. 4 amino 5 hydroxymethyl 2 methylpyrimidine synthetase, encoded by WP_078379021.1.
- Dethiobiotin + 2 Sulfur -> Biotin + H+ + Hydrogen sulfide in the cytosol. Biotin synthase (EC 2.8.1.6), encoded by WP_078382411.1.
- 2 S-Adenosyl-L-methionine + Uroporphyrinogen III -> 2 S-Adenosyl-L-homocysteine + 2 H+ + Dihydrosirohydrochlorin in the cytosol. Uroporphyrinogen methyltransferase (EC 2.1.1.107), encoded by WP_078380536.1.
- NAD+ + Dihydrosirohydrochlorin -> H+ + NADH + Sirohydrochlorin in the cytosol. Sirohydrochlorin dehydrogenase  NAD (EC 1.3.1.76), encoded by WP_078380538.1.
- Fe2+ + Sirohydrochlorin -> 2 H+ + Siroheme in the cytosol. Sirohydrochlorin ferrochetalase (EC 4.99.1.4), encoded by WP_078380537.1.

Genes: WP_078379021.1, WP_078382411.1, WP_078380538.1, WP_078380537.1, WP_078380536.1